L-cysteine degradation IV

Organism: Ricinus communis
Source: CastorbeanCyc enzyme list, placed on PMN pathways by enzyme name (computationally predicted pathway/genome database)

Identifier: PWY-8452
Pathway class: L-cysteine Degradation
Evidence in the reference record: experimental

Reaction steps:
1. L-cysteine + an unsulfurated [sulfur carrier] => L-alanine + a sulfurated [sulfur carrier] (EC 2.8.1.7; RXN-12588)
   enzyme: cysteine desulfurase, encoded by 28830.T000005, 30136.T000034, 30169.T000233, 29772.T000011, 29785.T000022, 32862.T000001, 27653.T000001

Genes (7): 28830.T000005, 30136.T000034, 30169.T000233, 29772.T000011, 29785.T000022, 32862.T000001, 27653.T000001
